tetrahydrofolate biosynthesis II

Organism: Phyllostachys edulis
Source: MosobambooCyc enzyme list, placed on PMN pathways by enzyme name (computationally predicted pathway/genome database)

Reactions in order:
1. GTP + H2O => H+ + formate + 7,8-dihydroneopterin 3'-triphosphate (EC 3.5.4.16; GTP-CYCLOHYDRO-I-RXN)
   enzyme: GTP cyclohydrolase I, encoded by PH02Gene46251, PH02Gene00406
2. 7,8-dihydroneopterin 3'-triphosphate + H2O => H+ + 7,8-dihydroneopterin 3'-phosphate + diphosphate (EC 3.6.1.67; H2NEOPTERINP3PYROPHOSPHOHYDRO-RXN)
   no enzyme is linked to this step in the database
3. 7,8-dihydroneopterin 3'-phosphate + H2O => D-erythro-7,8-dihydroneopterin + phosphate (EC 3.6.1; DIHYDRONEOPTERIN-MONO-P-DEPHOS-RXN)
   no enzyme is linked to this step in the database
4. D-erythro-7,8-dihydroneopterin => glycolaldehyde + 6-(hydroxymethyl)-7,8-dihydropterin (EC 4.1.2.25; H2NEOPTERINALDOL-RXN)
   enzyme: dihydroneopterin aldolase, encoded by PH02Gene09326, PH02Gene36150, PH02Gene49657, PH02Gene42623
5. 6-(hydroxymethyl)-7,8-dihydropterin + ATP => H+ + (7,8-dihydropterin-6-yl)methyl diphosphate + AMP (EC 2.7.6.3; H2PTERIDINEPYROPHOSPHOKIN-RXN)
   enzyme: 2-amino-4-hydroxy-6-hydroxymethyldihydropteridine diphosphokinase, encoded by PH02Gene10481, PH02Gene10611, PH02Gene21865
6. chorismate + L-glutamine => 4-amino-4-deoxychorismate + L-glutamate (EC 2.6.1.85; PABASYN-RXN)
   enzyme: 4-amino-4-deoxychorismate synthase, encoded by PH02Gene02769, PH02Gene48367
7. 4-amino-4-deoxychorismate => H+ + 4-aminobenzoate + pyruvate (EC 4.1.3.38; ADCLY-RXN)
   enzyme: aminodeoxychorismate lyase, encoded by PH02Gene22444, PH02Gene37613, PH02Gene46464, PH02Gene38996
8. (7,8-dihydropterin-6-yl)methyl diphosphate + 4-aminobenzoate => 7,8-dihydropteroate + diphosphate (EC 2.5.1.15; H2PTEROATESYNTH-RXN)
   enzyme: dihydropteroate synthase, encoded by PH02Gene10481, PH02Gene10611, PH02Gene21865
   follows step 5
9. L-glutamate + 7,8-dihydropteroate + ATP => H+ + 7,8-dihydrofolate monoglutamate + phosphate + ADP (EC 6.3.2.12; DIHYDROFOLATESYNTH-RXN)
   enzyme: dihydrofolate synthetase, encoded by PH02Gene18054
10. a 7,8-dihydrofolate + NADPH + H+ => a tetrahydrofolate + NADP+ (EC 1.5.1.3; DIHYDROFOLATEREDUCT-RXN)
   enzyme: dihydrofolate reductase, encoded by PH02Gene31069, PH02Gene16681, PH02Gene22632, PH02Gene26867, PH02Gene27518, PH02Gene48142, PH02Gene02176
11. a tetrahydrofolate + L-glutamate + ATP => a tetrahydrofolate + ADP + phosphate (EC 6.3.2.17; FOLYLPOLYGLUTAMATESYNTH-RXN)
   enzyme: folylpoly-alpha-glutamate synthetase, encoded by PH02Gene22709, PH02Gene09276, PH02Gene09286, PH02Gene00964, PH02Gene14882, PH02Gene44313, PH02Gene49450
12. 5,6,7,8-tetrahydrofolate + L-glutamate + ATP => 2 H+ + THF-L-glutamate + ADP + phosphate (EC 6.3.2.17; RXN-6102)
   enzyme: Tetrahydrofolate synthase, encoded by PH02Gene22709, PH02Gene09276, PH02Gene09286, PH02Gene00964, PH02Gene14882, PH02Gene44313, PH02Gene49450
   follows step 10
13. UDP-α-D-glucose + 4-aminobenzoate => p-aminobenzoate-β-D-glucopyranosyl ester + UDP (RXN-6142)
   no enzyme is linked to this step in the database
   follows step 7
14. a 5,10-methenyltetrahydrofolate + H2O <=> an N10-formyltetrahydrofolate + H+ (EC 3.5.4.9; METHENYLTHFCYCLOHYDRO-RXN)
   enzyme: methenyltetrahydrofolate cyclohydrolase, encoded by PH02Gene31264, PH02Gene30101, PH02Gene24239, PH02Gene45382, PH02Gene45384, PH02Gene45387, PH02Gene21024
15. an N10-formyltetrahydrofolate + ADP + phosphate <=> a tetrahydrofolate + ATP + formate (EC 6.3.4.3; FORMATETHFLIG-RXN)
   enzyme: formate:tetrahydropteroylpolyglutamate ligase, encoded by PH02Gene20664, PH02Gene03054, PH02Gene40810, PH02Gene34952

Genes (41): PH02Gene46251, PH02Gene00406, PH02Gene09326, PH02Gene36150, PH02Gene49657, PH02Gene42623, PH02Gene10481, PH02Gene10611, PH02Gene21865, PH02Gene02769, PH02Gene48367, PH02Gene22444, PH02Gene37613, PH02Gene46464, PH02Gene38996, PH02Gene18054, PH02Gene31069, PH02Gene16681, PH02Gene22632, PH02Gene26867, PH02Gene27518, PH02Gene48142, PH02Gene02176, PH02Gene22709, PH02Gene09276, PH02Gene09286, PH02Gene00964, PH02Gene14882, PH02Gene44313, PH02Gene49450, PH02Gene31264, PH02Gene30101, PH02Gene24239, PH02Gene45382, PH02Gene45384, PH02Gene45387, PH02Gene21024, PH02Gene20664, PH02Gene03054, PH02Gene40810, PH02Gene34952

Identifier: PWY-3742
Pathway class: Folate Biosynthesis
Evidence in the reference record: computational

Summary (from the reference record of this pathway):
General information: Tetrahydrofolate (vitamin B9) and its derivatives, commonly termed folates, are vital cofactors for enzymes mediating one-carbon-transfer reactions [PMID 9190084] [PMID 10785666]. Folates are involved in a wide range of key metabolic functions including the biosynthesis of methionine, purines, thymidylate and panthotenate. In plants folates are also involved in photorespiration, amino acid metabolism and chloroplastic protein biosynthesis [PMID 11960743] [PMID 12644692]. The fluxes through C1 pathways mediated by folates are especially high for methylated compounds such as the secondary metabolites lignin, alkaloids and betaines and for primary metabolites such as choline, pectine and chlorophyll [PMID 11337394]. Although the biosynthetic steps in microbial folate biosynthesis essentially mirror the plant variant several differences are noteworthy. In contrast to the bacteria pathway (superpathway of tetrahydrofolate biosynthesis and salvage) which predominantly takes place in the cytosol, the plant variant of tetrahydrofolate biosynthesis is split between three subcellular compartments [PMID 11960743]. Several plant enzymes involved in the tetrahydrofolate biosynthesis differ from their microbial counterparts with regard to functionality, regulation and composition [PMID 9190084] [PMID 14745019] [PMID 15500462]. Plants prefer the polyglutamylated forms of folates (compare folate polyglutamylation, folate polyglutamylation II) since the turnover rate of those compounds is markedly increased [PMID 9190084] and meets the high demands for folates as observed in plants [PMID 11960743]. In addition the conjugated forms of folate facilitate the retention of the vitamin within the cell and its subcellular compartments [PMID 1916088]. Bacteria, fungi, and plants synthesize folates de novo, but humans are unable to synthesize folate and need a dietary supply. Lack of folate is the most serious vitamin deficiency decease for humans and results in reduced DNA synthesis and cell division rate. Folates are, to a varying degree, all unstable, due to the oxidative cleavage into pteridine and pPABA glutamate moieties which is additionally promoted by light. The high demand for folate in fundamental metabolic processes and their chemical susceptibility to oxygen and light may be part of the difficulties to prevent folate deficiency even in highly developed countries and has aroused intensive research to genetically engineer the folate biosynthetic pathway. Special information: Folates are tripartite molecules and are made up of pterin, p-aminobenzoate (pABA) and glutamate moieties. In plants the pterin moiety is formed from GTP in the cytosol, which couples to pABA (synthesized in plastids) in mitochondria followed by subsequent glutamylation and reduction steps which may take place in cytosol, mitochondria and plastids [PMID 11960743] [PMID 11752472]. The one-carbon units are either attached to the N-5 of the pterin moiety, to the N-10 of the pAPA moiety or are brigded in between those two (e.g. 5,10-methenyl or methylene-THF). Increased efforts in research to unravel the plant folate biosynthesis have recently resulted in the cloning of the missing plant enzymes - aminodeoxychorismate synthase (ADCS) [PMID 14745019], aminodeoxychorismate lyase (ADC lyase) [PMID 15500462] and dihydroneopterin aldolase (DHN aldolase) [PMID 15107504] [PMID 15165863]completing the enzymatic steps in folate biosynthesis. In the pABA branch a reaction unique to plants has been identified, which reversibly converts pABA to its glucose ester by a cytosolic glucosyltransferase. It has been shown that most of the pAPA in plants exists as glucose ester. Although the physiological function of this reaction remains to be elucidated the glucose ester was proposed to be involved in storage and transportation processes of pAPA [PMID 12668665]. The complete set of folate enzymes is only present in mitochondria. However, the recent discovery that folylpolyglutamate synthases are present in cytosol, mitochondria and plastids with each of them encoded by a different gene in Arabidopsis thaliana [PMID 11752472] points to the fact that at least parts of the pathway can be carried out independently in those compartments. Interestingly, the enzyme hydrolyzing the polyglutamylated folates (γ-glutamyl hydrolase) has been found to be an extracellular enzyme in plants [PMID 8912628]. Consequently, the transport and exact conversion of folates and their derivatives within the different cell compartments and their regulation pattern remains to be clarified before successfully attempting the endeavor to genetically engineer this pathway.
